One subsystem of Gut microbiome atlas model msp_0317, a genome-scale metabolic model of unclassified Clostridiales 5 (metagenomic species pangenome msp_0317): 3 reactions.
The model file names no subsystems; reactions are grouped by the subsystem or pathway that their identifiers have in BiGG, VMH, KEGG or MetaCyc, so a group may be only a fragment of its pathway.

1. epsilon-Caprolactone lactonohydrolase, EC 3.1.1.17
   H2O + 2-Oxepanone -> H+ + 6-Hydroxyhexanoate  (cytosol)

2. 6-Hydroxyhexanoate:NADP+ oxidoreductase, EC 1.1.1.2
   NADPH + H+ + 6-Oxohexanoate -> NADP + 6-Hydroxyhexanoate  (cytosol)

3. dicarboxylate acyl-coa dehydrogenase (c6:0), EC 1.3.99.-
   FADH2 + 5-Carboxy-2-pentenoyl-CoA -> FAD + Adipyl-CoA  (cytosol)

Subsystem: Caprolactam degradation